Fatty acid biosynthesis in Flavobacterium rivulicola

Class: Lipid metabolism. Proteins placed by automatic annotation (unreviewed entries).

Member: enoyl-[acyl-carrier-protein] reductase (NADH) (EC 1.3.1.9); trans-2-enoyl-CoA reductase (NAD(+)) (EC 1.3.1.44). Genes: fabV (HKT18_12015, A0A7Y3VZN1)
  a 2,3-saturated acyl-[ACP] + NAD(+) = a (2E)-enoyl-[ACP] + NADH + H(+) [RHEA:10240]
  a 2,3-saturated acyl-CoA + NAD(+) = a (2E)-enoyl-CoA + NADH + H(+) [RHEA:18177]
Member: beta-ketoacyl-[acyl-carrier-protein] synthase III (EC 2.3.1.180). Genes: fabH (HKT18_07800, A0A7Y3RA30), fabH (HKT18_02940, A0A7Y3VXZ2)
  malonyl-[ACP] + acetyl-CoA + H(+) = 3-oxobutanoyl-[ACP] + CO2 + CoA [RHEA:12080]
Member: 3-oxoacyl-[acyl-carrier-protein] reductase (EC 1.1.1.100). Genes: fabG (HKT18_12955, A0A7Y3W027)
  a (3R)-hydroxyacyl-[ACP] + NADP(+) = a 3-oxoacyl-[ACP] + NADPH + H(+) [RHEA:17397]
Member: beta-ketoacyl-[acyl-carrier-protein] synthase I (EC 2.3.1.41); beta-ketoacyl-[acyl-carrier-protein] synthase II (EC 2.3.1.179). Genes: fabF (HKT18_03205, A0A7Y3R7E3)
  a fatty acyl-[ACP] + malonyl-[ACP] + H(+) = a 3-oxoacyl-[ACP] + holo-[ACP] + CO2 [RHEA:22836]
  (9Z)-hexadecenoyl-[ACP] + malonyl-[ACP] + H(+) = 3-oxo-(11Z)-octadecenoyl-[ACP] + holo-[ACP] + CO2 [RHEA:55040]
Other members. Genes: acpP (HKT18_03200, A0A7Y3R7Z9), accB (HKT18_02935, A0A7Y3VY10)
